MapMan bin: RNA biosynthesis > transcriptional regulation > AP2/ERF  transcription factor superfamily > transcription factor (ERF)
Species: Cucumis sativus
Database: MapMan bin assignment (MapMan store resource 536)
Identifier: 15.5.7.1
Parent bin: RNA biosynthesis > transcriptional regulation > AP2/ERF  transcription factor superfamily

Genes assigned to this bin (72):
csav3_6g003960, csav3_6g002790, csav3_3g012190, csav3_6g013210, csav3_3g030950, csav3_7g027380, csav3_1g000060, csav3_3g008400, csav3_3g046440, csav3_6g050570, csav3_5g010680, csav3_4g033470, csav3_4g001740, csav3_3g022370, csav3_6g050320, csav3_7g026610, csav3_4g002090, csav3_5g021950, csav3_1g006600, csav3_5g002210, csav3_5g034270, csav3_4g017490, csav3_7g005810, csav3_3g011230, csav3_5g031070,
csav3_3g004830, csav3_7g018850, csav3_3g012180, csav3_3g021840, csav3_5g004900, csav3_5g004600, csav3_6g003510, csav3_3g014920, csav3_7g008630, csav3_6g050560, csav3_6g022740, csav3_2g012870, csav3_5g000710, csav3_4g036780, csav3_2g017810, csav3_3g002470, csav3_6g043230, csav3_4g001520, csav3_6g042110, csav3_2g024950, csav3_6g005100, csav3_3g009290, csav3_3g014320, csav3_6g023790, csav3_5g004890,
csav3_7g034050, csav3_1g012520, csav3_2g032360, csav3_4g012210, csav3_4g000990, csav3_3g018600, csav3_6g037810, csav3_3g012170, csav3_6g015510, csav3_5g001400, csav3_2g002900, csav3_3g007180, csav3_1g012490, csav3_3g002460, csav3_2g032370, csav3_5g038270, csav3_2g012880, csav3_7g031980, csav3_4g006370, csav3_3g007190, csav3_4g004210, csav3_6g007740
